One subsystem of Gut microbiome atlas model msp_0424, a genome-scale metabolic model of unclassified Christensenellaceae-Catabacteriaceae (metagenomic species pangenome msp_0424): 159 reactions.
The model file names no subsystems; reactions are grouped by the subsystem or pathway that their identifiers have in BiGG, VMH, KEGG or MetaCyc, so a group may be only a fragment of its pathway.

reaction | equation | compartment | EC | gene rule | PMID
t_Cl | Cl- [boundary] <-> Cl- [cytosol] | several | - | - | -
t_Sulfate | Sulfate [boundary] <-> Sulfate [cytosol] | several | - | - | -
t_Cu2+ | Cu2+ [boundary] <-> Cu2+ [cytosol] | several | - | - | -
t_Mg | Mg [boundary] <-> Mg [cytosol] | several | - | - | -
t_Ca2+ | Ca2+ [boundary] <-> Ca2+ [cytosol] | several | - | - | -
t_NH3 | NH3 [boundary] <-> NH3 [cytosol] | several | - | - | -
t_H2O | H2O [boundary] <-> H2O [cytosol] | several | - | - | -
t_Biomass | Biomass [boundary] <-> Biomass [cytosol] | several | - | - | -
t_Butyrate | Butyrate [boundary] <-> Butyrate [cytosol] | several | - | - | -
t_D-Lactate | D-Lactate [boundary] <-> D-Lactate [cytosol] | several | - | - | -
t_Ethanol | Ethanol [boundary] <-> Ethanol [cytosol] | several | - | - | -
t_Formate | Formate [boundary] <-> Formate [cytosol] | several | - | - | -
t_H2 | H2 [boundary] <-> H2 [cytosol] | several | - | - | -
t_L-Lactate | L-Lactate [boundary] <-> L-Lactate [cytosol] | several | - | - | -
t_Nitrite | Nitrite [boundary] <-> Nitrite [cytosol] | several | - | - | -
t_Phosphate | Phosphate [boundary] <-> Phosphate [cytosol] | several | - | - | -
t_Propionate | Propionate [boundary] <-> Propionate [cytosol] | several | - | - | -
t_O2 | O2 [boundary] <-> O2 [cytosol] | several | - | - | -
t_D-Glucose | D-Glucose [boundary] <-> D-Glucose [cytosol] | several | - | - | -
t_CO2 | CO2 [boundary] <-> CO2 [cytosol] | several | - | - | -
t_Acetate | Acetate [boundary] <-> Acetate [cytosol] | several | - | - | -
t_Succinate | Succinate [boundary] <-> Succinate [cytosol] | several | - | - | -
t_(S,S)-2,3-Butanediol | (S,S)-2,3-Butanediol [boundary] <-> (S,S)-2,3-Butanediol [cytosol] | several | - | - | -
t_H2S | H2S [boundary] <-> H2S [cytosol] | several | - | - | -
t_Fe2 | Fe2+ [boundary] <-> Fe2+ [cytosol] | several | - | - | -
t_fe3 | fe3 [boundary] <-> fe3 [cytosol] | several | - | - | -
t_Acetaldehyde | Acetaldehyde [boundary] <-> Acetaldehyde [cytosol] | several | - | - | -
t_Adenosine | Adenosine [boundary] <-> Adenosine [cytosol] | several | - | - | -
t_AMP | AMP [boundary] <-> AMP [cytosol] | several | - | - | -
t_Amylotriose | Amylotriose [boundary] <-> Amylotriose [cytosol] | several | - | - | -
t_BIOT | BIOT [boundary] <-> BIOT [cytosol] | several | - | - | -
t_Choline | Choline [boundary] <-> Choline [cytosol] | several | - | - | -
t_Cytidine | Cytidine [boundary] <-> Cytidine [cytosol] | several | - | - | -
t_Cytosine | Cytosine [boundary] <-> Cytosine [cytosol] | several | - | - | -
t_DAlanine | D-Alanine [boundary] <-> D-Alanine [cytosol] | several | - | - | -
t_Deoxyadenosine | Deoxyadenosine [boundary] <-> Deoxyadenosine [cytosol] | several | - | - | -
t_Deoxycytidine | Deoxycytidine [boundary] <-> Deoxycytidine [cytosol] | several | - | - | -
t_Deoxyguanosine | Deoxyguanosine [boundary] <-> Deoxyguanosine [cytosol] | several | - | - | -
t_Deoxyinosine | Deoxyinosine [boundary] <-> Deoxyinosine [cytosol] | several | - | - | -
t_Deoxyuridine | Deoxyuridine [boundary] <-> Deoxyuridine [cytosol] | several | - | - | -
t_DRibose | D-Ribose [boundary] <-> D-Ribose [cytosol] | several | - | - | -
t_DSerine | D-Serine [boundary] <-> D-Serine [cytosol] | several | - | - | -
t_Glycerol | Glycerol [boundary] <-> Glycerol [cytosol] | several | - | - | -
t_GSH | GSH [boundary] <-> GSH [cytosol] | several | - | - | -
t_Guanine | Guanine [boundary] <-> Guanine [cytosol] | several | - | - | -
t_H2S2O3 | H2S2O3 [boundary] <-> H2S2O3 [cytosol] | several | - | - | -
t_Heme | Heme [boundary] <-> Heme [cytosol] | several | - | - | -
t_Homocysteine | Homocysteine [boundary] <-> Homocysteine [cytosol] | several | - | - | -
t_HYXN | HYXN [boundary] <-> HYXN [cytosol] | several | - | - | -
t_Inosine | Inosine [boundary] <-> Inosine [cytosol] | several | - | - | -
t_LACT | LACT [boundary] <-> LACT [cytosol] | several | - | - | -
t_LAlanine | L-Alanine [boundary] <-> L-Alanine [cytosol] | several | - | - | -
t_LArabinose | L-Arabinose [boundary] <-> L-Arabinose [cytosol] | several | - | - | -
t_LArginine | L-Arginine [boundary] <-> L-Arginine [cytosol] | several | - | - | -
t_LAsparagine | L-Asparagine [boundary] <-> L-Asparagine [cytosol] | several | - | - | -
t_LAspartate | L-Aspartate [boundary] <-> L-Aspartate [cytosol] | several | - | - | -
t_LCysteine | L-Cysteine [boundary] <-> L-Cysteine [cytosol] | several | - | - | -
t_LGlutamate | L-Glutamate [boundary] <-> L-Glutamate [cytosol] | several | - | - | -
t_LGlutamine | L-Glutamine [boundary] <-> L-Glutamine [cytosol] | several | - | - | -
t_LHistidine | L-Histidine [boundary] <-> L-Histidine [cytosol] | several | - | - | -
t_LInositol | L-Inositol [boundary] <-> L-Inositol [cytosol] | several | - | - | -
t_LIsoleucine | L-Isoleucine [boundary] <-> L-Isoleucine [cytosol] | several | - | - | -
t_LLeucine | L-Leucine [boundary] <-> L-Leucine [cytosol] | several | - | - | -
t_LLysine | L-Lysine [boundary] <-> L-Lysine [cytosol] | several | - | - | -
t_LMethionine | L-Methionine [boundary] <-> L-Methionine [cytosol] | several | - | - | -
t_LPhenylalanine | L-Phenylalanine [boundary] <-> L-Phenylalanine [cytosol] | several | - | - | -
t_LThreonine | L-Threonine [boundary] <-> L-Threonine [cytosol] | several | - | - | -
t_LTryptophan | L-Tryptophan [boundary] <-> L-Tryptophan [cytosol] | several | - | - | -
t_LTyrosine | L-Tyrosine [boundary] <-> L-Tyrosine [cytosol] | several | - | - | -
t_LValine | L-Valine [boundary] <-> L-Valine [cytosol] | several | - | - | -
t_Maltose | Maltose [boundary] <-> Maltose [cytosol] | several | - | - | -
t_Niacin | Niacin [boundary] <-> Niacin [cytosol] | several | - | - | -
t_Ornithine | Ornithine [boundary] <-> Ornithine [cytosol] | several | - | - | -
t_PPi | PPi [boundary] <-> PPi [cytosol] | several | - | - | -
t_Pyridoxol | Pyridoxol [boundary] <-> Pyridoxol [cytosol] | several | - | - | -
t_XAN | XAN [boundary] <-> XAN [cytosol] | several | - | - | -
t_(R)3Hydroxybutanoate | (R)-3-Hydroxybutanoate [boundary] <-> (R)-3-Hydroxybutanoate [cytosol] | several | - | - | -
t_5Deoxyadenosine | 5'-Deoxyadenosine [boundary] <-> 5'-Deoxyadenosine [cytosol] | several | - | - | -
t_Acetoacetate | Acetoacetate [boundary] <-> Acetoacetate [cytosol] | several | - | - | -
t_Calomide | Calomide [boundary] <-> Calomide [cytosol] | several | - | - | -
t_Cbl | Cbl [boundary] <-> Cbl [cytosol] | several | - | - | -
t_Citrate | Citrate [boundary] <-> Citrate [cytosol] | several | - | - | -
t_CysGly | Cys-Gly [boundary] <-> Cys-Gly [cytosol] | several | - | - | -
t_Dulcose | Dulcose [boundary] <-> Dulcose [cytosol] | several | - | - | -
t_Glycine | Glycine [boundary] <-> Glycine [cytosol] | several | - | - | -
t_Glycolaldehyde | Glycolaldehyde [boundary] <-> Glycolaldehyde [cytosol] | several | - | - | -
t_LProline | L-Proline [boundary] <-> L-Proline [cytosol] | several | - | - | -
t_Maltohexaose | Maltohexaose [boundary] <-> Maltohexaose [cytosol] | several | - | - | -
t_Methanol | Methanol [boundary] <-> Methanol [cytosol] | several | - | - | -
t_NAcetylDglucosamine | N-Acetyl-D-glucosamine [boundary] <-> N-Acetyl-D-glucosamine [cytosol] | several | - | - | -
t_PM | PM [boundary] <-> PM [cytosol] | several | - | - | -
t_Putrescine | Putrescine [boundary] <-> Putrescine [cytosol] | several | - | - | -
t_Pyridoxal | Pyridoxal [boundary] <-> Pyridoxal [cytosol] | several | - | - | -
t_Riboflavin | Riboflavin [boundary] <-> Riboflavin [cytosol] | several | - | - | -
t_Sorbitol | Sorbitol [boundary] <-> Sorbitol [cytosol] | several | - | - | -
t_Spermidine | Spermidine [boundary] <-> Spermidine [cytosol] | several | - | - | -
t_Sucrose | Sucrose [boundary] <-> Sucrose [cytosol] | several | - | - | -
t_Taurine | Taurine [boundary] <-> Taurine [cytosol] | several | - | - | -
t_Thiamin | Thiamin [boundary] <-> Thiamin [cytosol] | several | - | - | -
t_Thymidine | Thymidine [boundary] <-> Thymidine [cytosol] | several | - | - | -
t_Thyminose | Thyminose [boundary] <-> Thyminose [cytosol] | several | - | - | -
t_Uracil | Uracil [boundary] <-> Uracil [cytosol] | several | - | - | -
t_Uridine | Uridine [boundary] <-> Uridine [cytosol] | several | - | - | -
t_Mn2+ | Mn2+ [boundary] <-> Mn2+ [cytosol] | several | - | - | -
t_Fumarate | Fumarate [boundary] <-> Fumarate [cytosol] | several | - | - | -
t_Oxidized glutathione | Oxidized glutathione [boundary] <-> Oxidized glutathione [cytosol] | several | - | - | -
t_Adenine | Adenine [boundary] <-> Adenine [cytosol] | several | - | - | -
t_Nicotinamide | Nicotinamide [boundary] <-> Nicotinamide [cytosol] | several | - | - | -
t_Co2+ | Co2+ [boundary] <-> Co2+ [cytosol] | several | - | - | -
t_D-Arabinose | D-Arabinose [boundary] <-> D-Arabinose [cytosol] | several | - | - | -
t_D-Glutamate | D-Glutamate [boundary] <-> D-Glutamate [cytosol] | several | - | - | -
t_Chorismate | Chorismate [boundary] <-> Chorismate [cytosol] | several | - | - | -
t_Folate | Folate [boundary] <-> Folate [cytosol] | several | - | - | -
t_N-Acetyl-D-mannosamine | N-Acetyl-D-mannosamine [boundary] <-> N-Acetyl-D-mannosamine [cytosol] | several | - | - | -
t_Siroheme | Siroheme [boundary] <-> Siroheme [cytosol] | several | - | - | -
t_Menaquinone 7 | Menaquinone 7 [boundary] <-> Menaquinone 7 [cytosol] | several | - | - | -
NADH dehydrogenase (menaquinone-7 & 4 protons) | NADH [cytosol] + 5 H+ [cytosol] + Menaquinone 7 [cytosol] -> NAD [cytosol] + mql7 [cytosol] + 4 H+ [extracellularC] | several | 1.6.5.3 | - | -
NADH dehydrogenase (Menaquinone 7 & 2 protons) | NADH [cytosol] + 3 H+ [cytosol] + Menaquinone 7 [cytosol] -> NAD [cytosol] + mql7 [cytosol] + 2 H+ [extracellularC] | several | - | - | -
t_2-Demethylmenaquinone 8 | 2-Demethylmenaquinone 8 [boundary] <-> 2-Demethylmenaquinone 8 [cytosol] | several | - | - | -
NADH dehydrogenase (demethylmenaquinone-8 & 3 protons) (periplasm) | NADH [cytosol] + 2-Demethylmenaquinone 8 [cytosol] + H+ [extracellularC] -> NAD [cytosol] + 2-Demethylmenaquinol 8 [cytosol] | several | 1.6.5.3 | - | -
NADH dehydrogenase (demethylmenaquinone-8 & 2.8 protons) | NADH [cytosol] + 3.8 H+ [cytosol] + 2-Demethylmenaquinone 8 [cytosol] -> NAD [cytosol] + 2-Demethylmenaquinol 8 [cytosol] + 2.8 H+ [extracellularC] | several | 1.6.5.3 | - | -
t_Menaquinone 8 | Menaquinone 8 [boundary] <-> Menaquinone 8 [cytosol] | several | - | - | -
NADH dehydrogenase (menaquinone-8 & 3 protons) (periplasm) | NADH [cytosol] + 4 H+ [cytosol] + Menaquinone 8 [cytosol] -> NAD [cytosol] + Menaquinol 8 [cytosol] + 3 H+ [extracellularC] | several | 1.6.5.3 | - | -
NADH dehydrogenase (menaquinone-8 & 2 protons) | NADH [cytosol] + 3 H+ [cytosol] + Menaquinone 8 [cytosol] -> NAD [cytosol] + Menaquinol 8 [cytosol] + 2 H+ [extracellularC] | several | 1.6.5.3 | - | -
t_Ubiquinone-8 | Ubiquinone-8 [boundary] <-> Ubiquinone-8 [cytosol] | several | - | - | -
t_2-Oxobutyrate | 2-Oxobutyrate [boundary] <-> 2-Oxobutyrate [cytosol] | several | - | - | -
t_3MOP | 3MOP [boundary] <-> 3MOP [cytosol] | several | - | - | -
t_ABEE | ABEE [boundary] <-> ABEE [cytosol] | several | - | - | -
t_Neu5Ac | Neu5Ac [boundary] <-> Neu5Ac [cytosol] | several | - | - | -
t_Glycerol-3-phosphate | Glycerol-3-phosphate [boundary] <-> Glycerol-3-phosphate [cytosol] | several | - | - | -
t_H+ | H+ [boundary] <-> H+ [cytosol] | several | - | - | -
t_indol | indol [boundary] <-> indol [cytosol] | several | - | - | -
t_Nicotinamide ribonucleotide | Nicotinamide ribonucleotide [boundary] <-> Nicotinamide ribonucleotide [cytosol] | several | - | - | -
t_PAN | PAN [boundary] <-> PAN [cytosol] | several | - | - | -
t_Pyridoxal phosphate | Pyridoxal phosphate [boundary] <-> Pyridoxal phosphate [cytosol] | several | - | - | -
t_Zn2+ | Zn2+ [boundary] <-> Zn2+ [cytosol] | several | - | - | -
t_1,2-Diacyl-sn-glycerol dioctadecanoyl | 1,2-Diacyl-sn-glycerol dioctadecanoyl [boundary] <-> 1,2-Diacyl-sn-glycerol dioctadecanoyl [cytosol] | several | - | - | -
t_meso-2,6-Diaminopimelate | meso-2,6-Diaminopimelate [boundary] <-> meso-2,6-Diaminopimelate [cytosol] | several | - | - | -
t_L-Serine | L-Serine [boundary] <-> L-Serine [cytosol] | several | - | - | -
t_D-Fructose | D-Fructose [boundary] <-> D-Fructose [cytosol] | several | - | - | -
t_D-Mannose | D-Mannose [boundary] <-> D-Mannose [cytosol] | several | - | - | -
t_L-Rhamnose | L-Rhamnose [boundary] <-> L-Rhamnose [cytosol] | several | - | - | -
t_beta D-Galactose | beta D-Galactose [boundary] <-> beta D-Galactose [cytosol] | several | - | - | -
t_L-Fucose | L-Fucose [boundary] <-> L-Fucose [cytosol] | several | - | - | -
t_Arabinan | Arabinan [boundary] <-> Arabinan [cytosol] | several | - | - | -
t_Starch | Starch [boundary] <-> Starch [cytosol] | several | - | - | -
t_octanoate | octanoate [boundary] <-> octanoate [cytosol] | several | - | - | -
t_Melibiose | Melibiose [boundary] <-> Melibiose [cytosol] | several | - | - | -
t_Amylose | Amylose [boundary] <-> Amylose [cytosol] | several | - | - | -
t_Raffinose_Melitose | Melitose [boundary] <-> Melitose [cytosol] | several | - | - | -
t_Isovaleric_acid | Isovaleric acid [boundary] <-> Isovaleric acid [cytosol] | several | - | - | -
t_H2O2 | H2O2 [boundary] <-> H2O2 [cytosol] | several | - | - | -
NADH dehydrogenase (ubiquinone-8 & 3 protons) (periplasm) | NADH [cytosol] + 4 H+ [cytosol] + Ubiquinone-8 [cytosol] -> NAD [cytosol] + Ubiquinol-8 [cytosol] + 3 H+ [extracellularC] | several | 1.6.5.3 | - | -
NADH:ubiquinone oxidoreductase | QH2 [cytosol] -> Q [cytosol] + 2 H+ [extracellularC] | several | 1.6.5.3, 1.6.99.3 | - | -
NADH dehydrogenase (ubiquinone-8 & 4 protons) | NADH [cytosol] + 5 H+ [cytosol] + Ubiquinone-8 [cytosol] -> NAD [cytosol] + Ubiquinol-8 [cytosol] + 4 H+ [extracellularC] | several | 1.6.5.3 | - | -
NADH dehydrogenase (methylmenaquinone-7 & 4 protons) | NADH [cytosol] + 5 H+ [cytosol] + methylmenaquinone 7 [cytosol] -> NAD [cytosol] + methymenaquinol 7 [cytosol] + 4 H+ [extracellularC] | several | 1.6.5.3 | - | -
NADH dehydrogenase (ubiquinone-8 & 3.5 protons) | NADH [cytosol] + 4.5 H+ [cytosol] + Ubiquinone-8 [cytosol] -> NAD [cytosol] + Ubiquinol-8 [cytosol] + 3.5 H+ [extracellularC] | several | 1.6.5.3 | - | -
t_Sulfite | Sulfite [boundary] <-> Sulfite [cytosol] | several | - | - | -
t_Nitrogen | N2 [boundary] <-> N2 [cytosol] | several | - | - | -

Subsystem: Transport